Coenzyme metabolism > tetrapyrrol biosynthesis > siroheme biosynthesis
Phyllostachys edulis, MapMan bin assignment (PLAZA 5.0)

Identifier: 7.12.3
Parent bin: Coenzyme metabolism > tetrapyrrol biosynthesis
Child terms with annotated genes: Coenzyme metabolism > tetrapyrrol biosynthesis > siroheme biosynthesis > uroporphyrinogen III methyltransferase (1)

Coenzyme metabolism > tetrapyrrol biosynthesis > siroheme biosynthesis > uroporphyrinogen III methyltransferase (1):
PH02Gene46620
